Glycolysis in Shewanella sediminis HAW-EB3

Class: Carbohydrate degradation. Proteins placed by automatic annotation (unreviewed entries).

Sub-pathway: D-glyceraldehyde 3-phosphate and glycerone phosphate from D-glucose
Step 4 of 4: fructose-bisphosphate aldolase (EC 4.1.2.13). Genes: Ssed_0877 (A8FRL5)
  beta-D-fructose 1,6-bisphosphate = D-glyceraldehyde 3-phosphate + dihydroxyacetone phosphate [RHEA:14729]

Sub-pathway: pyruvate from D-glyceraldehyde 3-phosphate
Step 5 of 5: pyruvate kinase (EC 2.7.1.40). Genes: Ssed_2068 (A8FV04)
  pyruvate + ATP = phosphoenolpyruvate + ADP + H(+) [RHEA:18157]
